# Nucleotide excision repair - Xanthomonas bundabergensis
KEGG pathway xbn03420
Organism: Xanthomonas bundabergensis (Prokaryotes > Bacteria > other Gammaproteobacteria > Xanthomonas)
Genes are placed on KEGG's reference pathway by orthology. The organism may not use every step.
Only part of this genome's gene assignments is listed here.
Class: Genetic Information Processing > Replication and repair

[Genes]
ligA (AB3X10_10350): DNA ligase (NAD+) [K01972; EC 6.5.1.2]
polA (AB3X10_22185): DNA polymerase I [K02335; EC 2.7.7.7]
uvrD (AB3X10_22405): DNA helicase II [K03657; EC 5.6.2.4]
uvrB (AB3X10_09120): excinuclease ABC subunit B [K03702]
uvrC (AB3X10_13660): excinuclease ABC subunit C [K03703]
